Chromatin organisation > post-translational histone modification > histone deacetylation > SIRTUIN histone deacetylase
Triticum turgidum, MapMan bin assignment (PLAZA 5.0)

Identifier: 12.3.2.3
Parent bin: Chromatin organisation > post-translational histone modification > histone deacetylation

Genes assigned to this bin (3):
- TRITD2Av1G018440
- TRITD5Av1G079940
- TRITD2Bv1G024350
